One subsystem of EMBL GEMs Marivita cryptomonadis CL SK44, a genome-scale metabolic model of Marivita cryptomonadis CL SK44: 4 reactions and 4 genes.
The model file names no subsystems; reactions are grouped by the subsystem or pathway that their identifiers have in BiGG, VMH, KEGG or MetaCyc, so a group may be only a fragment of its pathway.

1. Acetyl CoA C acyltransferase  decanoyl CoA, EC 2.3.1.16
   Acetyl-CoA + Decanoyl CoA ⇌ 3-Oxododecanoyl-CoA + Coenzyme A  (cytosol)

2. Acyl CoA dehydrogenase  2 methylbutnoyl CoA, EC 1.3.99.2
   O2 + 2 2-Methylbutanoyl-CoA → 2 H2O + 2 Trans-2-Methylbut-2-enoyl-CoA  (cytosol)
   Genes: MCRY_RS13170

3. Acyl CoA dehydrogenase  decanoyl CoA, EC 1.1.1, 1.3.99.3
   Nicotinamide adenine dinucleotide + Decanoyl CoA ⇌ Trans-Dec-2-enoyl-CoA + H+ + Nicotinamide adenine dinucleotide - reduced  (cytosol)
   Genes: MCRY_RS13170 or WP_085631818.1

4. B-ketoacyl synthetase (n-C14:0), EC 2.3.1.41
   Acetyl-CoA + 17 H+ + 6 Malonyl-CoA + 12 Nicotinamide adenine dinucleotide phosphate - reduced → 6 CO2 + 7 Coenzyme A + 5 H2O + 12 Nicotinamide adenine dinucleotide phosphate + Tetradecanoate (n-C14:0)  (cytosol)
   Genes: MCRY_RS13360 and MCRY_RS20480

Genes: MCRY_RS13170, WP_085631818.1, MCRY_RS13360, MCRY_RS20480

Subsystem: Lipids